Organism: Paraburkholderia ultramafica. Proteins placed by automatic annotation (unreviewed entries).

Other members. Genes: mtnN (LMG28614_05365, A0A6S7CYP7)

Pathway: L-methionine biosynthesis via salvage pathway (amino-acid biosynthesis) in Paraburkholderia ultramafica.
